A KEGG organism pathway
Organism: Paucibacter sp. KCTC 42545 (Prokaryotes > Bacteria > Betaproteobacteria > Roseateles)
Genes are placed on KEGG's reference pathway by orthology. The organism may not use every step.
Only part of this genome's gene assignments is listed here.

Reaction sequence 1
1) Acetyl-CoA <=> Acetyl phosphate. Acetyl-CoA + Orthophosphate <=> CoA + Acetyl phosphate (R00230, EC 2.3.1.8). Catalysed by phosphate acetyltransferase: AT984_01200.
2) Acetyl phosphate <=> Acetate. ATP + Acetate <=> ADP + Acetyl phosphate (R00315, EC 2.7.2.1). Catalysed by acetate kinase: AT984_01205.

Reaction sequence 2 (genes listed for only part of it)
1) Acetyl-CoA => Pyruvate. Reaction R01196 or R10866.
2) Pyruvate => Phosphoenolpyruvate. ATP + Pyruvate + H2O <=> AMP + Phosphoenolpyruvate + Orthophosphate (R00199, EC 2.7.9.2). Catalysed by pyruvate, water dikinase: AT984_12400. Alternatively: ATP + Pyruvate + Orthophosphate <=> AMP + Phosphoenolpyruvate + Diphosphate (R00206, EC 2.7.9.1). Catalysed by pyruvate, orthophosphate dikinase: AT984_00695.
3) Phosphoenolpyruvate => Oxaloacetate. Orthophosphate + Oxaloacetate <=> H2O + Phosphoenolpyruvate + CO2 (R00345, EC 4.1.1.31). Catalysed by phosphoenolpyruvate carboxylase: AT984_05180.
4) Oxaloacetate => (S)-Malate. (S)-Malate + NAD+ <=> Oxaloacetate + NADH + H+ (R00342, EC 1.1.1.37). Catalysed by malate dehydrogenase: AT984_09425.
5) (S)-Malate <=> Fumarate. (S)-Malate <=> Fumarate + H2O (R01082, EC 4.2.1.2). Catalysed by fumarate hydratase, class I: AT984_05490; fumarate hydratase, class II: AT984_03520.
6) Fumarate <=> Succinate. Quinone + Succinate <=> Hydroquinone + Fumarate (R02164, EC 1.3.5.1). Catalysed by succinate dehydrogenase flavoprotein subunit: AT984_09405; succinate dehydrogenase iron-sulfur subunit: sdhB (AT984_09400).
7) Succinate => Succinyl-CoA. ATP + Succinate + CoA <=> ADP + Orthophosphate + Succinyl-CoA (R00405, EC 6.2.1.5). Catalysed by succinyl-CoA synthetase alpha subunit: AT984_17600; succinyl-CoA synthetase beta subunit: sucC (AT984_17595).
8) Succinyl-CoA => 2-Oxoglutarate. Reaction R01197.
9) 2-Oxoglutarate => Isocitrate. Isocitrate + NADP+ <=> 2-Oxoglutarate + CO2 + NADPH + H+ (R00267, EC 1.1.1.42). Catalysed by isocitrate dehydrogenase: AT984_11335, AT984_11340.
10) Isocitrate => cis-Aconitate. Isocitrate <=> cis-Aconitate + H2O (R01900, EC 4.2.1.3). Catalysed by aconitate hydratase 2 / 2-methylisocitrate dehydratase: AT984_09450.
11) cis-Aconitate => Citrate. Citrate <=> cis-Aconitate + H2O (R01325, EC 4.2.1.3). Catalysed by aconitate hydratase 2 / 2-methylisocitrate dehydratase: AT984_09450.
12) Citrate => (3S)-Citryl-CoA. Reaction R01322.
13) (3S)-Citryl-CoA => Oxaloacetate + Acetyl-CoA. Reaction R00354.

Further reactions
  Acetyl-CoA => Malonyl-CoA. ATP + Acetyl-CoA + HCO3- <=> ADP + Orthophosphate + Malonyl-CoA (R00742, EC 6.4.1.2). Catalysed by acetyl-CoA carboxylase, biotin carboxylase subunit: AT984_14310; acetyl-CoA carboxylase carboxyl transferase subunit alpha: AT984_11275; acetyl-CoA carboxylase carboxyl transferase subunit beta: AT984_09055; acetyl-CoA carboxylase biotin carboxyl carrier protein: AT984_14305.
  (R)-Methylmalonyl-CoA <=> Succinyl-CoA (R00833, EC 5.4.99.2). Catalysed by methylmalonyl-CoA mutase: AT984_09145.
  Acetoacetyl-CoA => Acetyl-CoA. 2 Acetyl-CoA <=> CoA + Acetoacetyl-CoA (R00238, EC 2.3.1.16, 2.3.1.9). Catalysed by acetyl-CoA C-acetyltransferase: AT984_01000, AT984_03040, AT984_03260, AT984_15335.
  Formate + Tetrahydrofolate => 10-Formyltetrahydrofolate. Tetrahydrofolate + Formate + ATP <=> ADP + Orthophosphate + 10-Formyltetrahydrofolate (R00943, EC 6.3.4.3). Catalysed by formate--tetrahydrofolate ligase: AT984_08600.
  10-Formyltetrahydrofolate => 5,10-Methenyltetrahydrofolate. 5,10-Methenyltetrahydrofolate + H2O <=> 10-Formyltetrahydrofolate + H+ (R01655, EC 3.5.4.9). Catalysed by methylenetetrahydrofolate dehydrogenase (NADP+) / methenyltetrahydrofolate cyclohydrolase: AT984_02910.
  5,10-Methenyltetrahydrofolate => 5,10-Methylenetetrahydrofolate. 5,10-Methylenetetrahydrofolate + NADP+ <=> 5,10-Methenyltetrahydrofolate + NADPH (R01220, EC 1.5.1.5). Catalysed by methylenetetrahydrofolate dehydrogenase (NADP+) / methenyltetrahydrofolate cyclohydrolase: AT984_02910.
  5,10-Methylenetetrahydrofolate => 5-Methyltetrahydrofolate. 5-Methyltetrahydrofolate + NAD+ <=> 5,10-Methylenetetrahydrofolate + NADH + H+ (R07168, EC 1.5.1.54). Catalysed by methylenetetrahydrofolate reductase (NADH): AT984_00420.
  Acetate => Acetyl-CoA. ATP + Acetate + CoA <=> AMP + Diphosphate + Acetyl-CoA (R00235, EC 6.2.1.1). Catalysed by acetyl-CoA synthetase: AT984_05505.

Name of this pathway: Carbon fixation pathways in prokaryotes - Paucibacter sp. KCTC 42545
KEGG pathway pkt00720
Class: Metabolism > Energy metabolism

Modules complete in this genome
  Phosphate acetyltransferase-acetate kinase pathway, acetyl-CoA => acetate (M00579)
